A KEGG organism pathway
Organism: Salinivibrio proteolyticus (Prokaryotes > Bacteria > other Gammaproteobacteria > Salinivibrio)
Derived from the reference map by orthology, which does not show that the pathway is active here.

[Reactions]
  Propenoyl-CoA <=> 3-Hydroxypropionyl-CoA. 3-Hydroxypropionyl-CoA <=> Propenoyl-CoA + H2O (R03045, EC 4.2.1.17). Catalysed by 3-hydroxyacyl-CoA dehydrogenase / enoyl-CoA hydratase / 3-hydroxybutyryl-CoA epimerase: fadJ (N7E60_10570); 3-hydroxyacyl-CoA dehydrogenase / enoyl-CoA hydratase / 3-hydroxybutyryl-CoA epimerase / enoyl-CoA isomerase: fadB (N7E60_00080).
  beta-Alanine => Pantothenate. ATP + (R)-Pantoate + beta-Alanine <=> AMP + Diphosphate + Pantothenate (R02473, EC 6.3.2.1). Catalysed by pantoate--beta-alanine ligase: panC (N7E60_02525).

Name of this pathway: beta-Alanine metabolism - Salinivibrio proteolyticus
KEGG pathway spro00410
Class: Metabolism > Metabolism of other amino acids
